Membrane bioenergetics in Paenisporosarcina quisquiliarum SK 55
Subsystem of EMBL GEMs Paenisporosarcina quisquiliarum SK 55, a genome-scale metabolic model of Paenisporosarcina quisquiliarum SK 55. It holds 3 reactions and 7 genes.
The model file names no subsystems; reactions are grouped by the subsystem or pathway that their identifiers have in BiGG, VMH, KEGG or MetaCyc, so a group may be only a fragment of its pathway.

reaction | equation | compartment | EC | gene rule | PMID
FMN reductase  NADPH dependent | FMN + H+ + NADPH -> NADP+ + Flavin mononucleotide reduced | cytosol | - | WP_090567602.1 | -
Menauinol oxidase  72 protons | 4 H+ [cytosol] + 0.5 O2 [cytosol] + Menaquinol 7 [cytosol] -> H2O [cytosol] + 4 H+ [extracellular space] + Menaquinone 7 [cytosol] | several | - | WP_090564891.1 and WP_090564893.1 and WP_090564895.1 and WP_090564897.1 | -
NADH dehydrogenase  Menaquinone 7  no proton | H+ + NADH + Menaquinone 7 -> NAD+ + Menaquinol 7 | cytosol | - | WP_090567116.1 or WP_090567135.1 | -

Genes: WP_090564891.1, WP_090564893.1, WP_090564895.1, WP_090564897.1, WP_090567602.1, WP_090567116.1, WP_090567135.1